Pathway: Glycine, serine and threonine metabolism - Bdellovibrio bacteriopascens
KEGG pathway bdv00260
Organism: Bdellovibrio bacteriopascens (Prokaryotes > Bacteria > Bdellovibrionota > Bdellovibrio)
Derived from the reference map by orthology, which does not show that the pathway is active here.
Only part of this genome's gene assignments is listed here.
Class: Metabolism > Amino acid metabolism

## Glycine cleavage system (module M00621, partly present)
(1) Glycine + Lipoylprotein => [Protein]-S8-aminomethyldihydrolipoyllysine + CO2. Reaction R03425.
(2) [Protein]-S8-aminomethyldihydrolipoyllysine + Tetrahydrofolate <=> Dihydrolipoylprotein + 5,10-Methylenetetrahydrofolate + Ammonia (R04125, EC 2.1.2.10). Catalysed by glycine cleavage system T protein (aminomethyltransferase): gcvT (QJS83_06730).
(3) Dihydrolipoylprotein => Lipoylprotein. Dihydrolipoylprotein + NAD+ <=> Lipoylprotein + NADH + H+ (R03815, EC 1.8.1.4). Catalysed by dihydrolipoyl dehydrogenase: lpdA (QJS83_00285), lpdA (QJS83_06375).
(4) From the substrate of step 2: Glycine + Tetrahydrofolate => Ammonia + 5,10-Methylenetetrahydrofolate. Glycine + Tetrahydrofolate + NAD+ <=> 5,10-Methylenetetrahydrofolate + Ammonia + CO2 + NADH + H+ (R01221, EC 1.4.1.27). Catalysed by dihydrolipoyl dehydrogenase: lpdA; glycine cleavage system T protein (aminomethyltransferase): gcvT.

## Further reactions
- L-Serine => Pyruvate. L-Serine <=> Pyruvate + Ammonia (R00220, EC 4.3.1.19). Catalysed by threonine dehydratase: ilvA (QJS83_12315).
- L-Threonine => 2-Oxobutanoate. L-Threonine <=> 2-Oxobutanoate + Ammonia (R00996, EC 4.3.1.19). Catalysed by threonine dehydratase: ilvA.
- 2-Phospho-D-glycerate <=> 3-Phospho-D-glycerate (R01518, EC 5.4.2.11). Catalysed by 2,3-bisphosphoglycerate-dependent phosphoglycerate mutase: gpmA (QJS83_00305).
